Organism: Marchantia polymorpha
Source: MapMan bin assignment (PLAZA 5.0)

Genes assigned to this bin (1):
- Mapoly0005s0203

MapMan bin: RNA processing > RNA chaperone activities > RNA chaperone (CSP)
Identifier: 16.7.1
Parent bin: RNA processing > RNA chaperone activities
